ZNF671: predicted functional interactions
Reactome functional interaction network. Organism: Homo sapiens.

ZNF671 has a predicted functional interaction (classifier score) with MTF1 (0.90), SP7 (0.88), TAF4 (0.89), TCEA2 (0.89), TCEA3 (0.89), VEZF1 (0.88), ZFP3 (0.91), ZNF124 (0.88), ZNF136 (0.89), ZNF14 (0.90), ZNF142 (0.88), ZNF169 (0.88), ZNF180 (0.88), ZNF383 (0.89), ZNF397 (0.88), ZNF408 (0.88), ZNF433 (0.88), ZNF440 (0.88), ZNF443 (0.88), ZNF444 (0.88), ZNF446 (0.88), ZNF491 (0.88), ZNF549 (0.89), ZNF554 (0.88), ZNF557 (0.88), ZNF558 (0.88), ZNF559 (0.88), ZNF566 (0.88), ZNF582 (0.88), ZNF627 (0.88), ZNF662 (0.89), ZNF667 (0.89), ZNF684 (0.88), ZNF749 (0.88), ZNF76 (0.90), ZNF763 (0.89), ZNF768 (0.88), ZNF778 (0.88), ZNF785 (0.88), ZNF79 (0.88), ZNF844 (0.88), ZSCAN16 (0.88), ZSCAN2 (0.88), ZSCAN20 (0.88), ZSCAN21 (0.88), ZSCAN29 (0.88), ZSCAN4 (0.88), ZSCAN5A (0.88).